Lipoic acid metabolism - Pantoea stewartii subsp. stewartii
KEGG pathway pstw00785
Organism: Pantoea stewartii subsp. stewartii (Prokaryotes > Bacteria > Enterobacteria > Pantoea)
The steps and any description are KEGG's general ones. This genome's genes are matched to them by orthology.
Class: Metabolism > Metabolism of cofactors and vitamins

## Pyruvate oxidation, pyruvate => acetyl-CoA (module M00307, complete in this genome)
1. Pyruvate + Thiamin diphosphate => 2-(alpha-Hydroxyethyl)thiamine diphosphate. Pyruvate + Thiamin diphosphate <=> 2-(alpha-Hydroxyethyl)thiamine diphosphate + CO2 (R00014, EC 1.2.4.1). Catalysed by pyruvate dehydrogenase E1 component: DSJ_06370.
2. 2-(alpha-Hydroxyethyl)thiamine diphosphate + Enzyme N6-(lipoyl)lysine <=> [Dihydrolipoyllysine-residue acetyltransferase] S-acetyldihydrolipoyllysine + Thiamin diphosphate (R03270, EC 1.2.4.1). Catalysed by pyruvate dehydrogenase E1 component: DSJ_06370.
3. [Dihydrolipoyllysine-residue acetyltransferase] S-acetyldihydrolipoyllysine => Acetyl-CoA + Enzyme N6-(dihydrolipoyl)lysine. Acetyl-CoA + Enzyme N6-(dihydrolipoyl)lysine <=> CoA + [Dihydrolipoyllysine-residue acetyltransferase] S-acetyldihydrolipoyllysine (R02569, EC 2.3.1.12). Catalysed by pyruvate dehydrogenase E2 component (dihydrolipoyllysine-residue acetyltransferase): aceF (DSJ_06375).
Alternative to steps 1-3: Pyruvate => Acetyl-CoA. Pyruvate + CoA + NAD+ <=> Acetyl-CoA + CO2 + NADH + H+ (R00209, EC 1.2.1.104). Catalysed by pyruvate dehydrogenase E1 component: DSJ_06370; dihydrolipoyl dehydrogenase: DSJ_06380; pyruvate dehydrogenase E2 component (dihydrolipoyllysine-residue acetyltransferase): aceF.
4. Enzyme N6-(dihydrolipoyl)lysine <=> Enzyme N6-(lipoyl)lysine. Enzyme N6-(dihydrolipoyl)lysine + NAD+ <=> Enzyme N6-(lipoyl)lysine + NADH + H+ (R07618, EC 1.8.1.4). Catalysed by dihydrolipoyl dehydrogenase: DSJ_06380.

## Lipoic acid biosynthesis, plants and bacteria, octanoyl-ACP => dihydrolipoyl-E2/H (module M00881, complete in this genome)
1. Octanoyl-[acp] => [Lipoyl-carrier protein E2]-N6-octanoyl-L-lysine. Octanoyl-[acp] + Lipoyl-carrier protein E2 <=> [Lipoyl-carrier protein E2]-N6-octanoyl-L-lysine + Acyl-carrier protein (R12427, EC 2.3.1.181). Catalysed by lipoyl(octanoyl) transferase: DSJ_07990.
2. [Lipoyl-carrier protein E2]-N6-octanoyl-L-lysine => Enzyme N6-(dihydrolipoyl)lysine. [Lipoyl-carrier protein E2]-N6-octanoyl-L-lysine + [Fe-S] cluster scaffold protein carrying a [4Fe-4S]2+ cluster + 2 S-Adenosyl-L-methionine + 2 Reduced [2Fe-2S] ferredoxin + 8 H+ <=> Enzyme N6-(dihydrolipoyl)lysine + [Fe-S] cluster scaffold protein + 2 Hydrogen sulfide + 4 Fe2+ + 2 L-Methionine + 2 5'-Deoxyadenosine + 2 Oxidized [2Fe-2S] ferredoxin (R12423, EC 2.8.1.8). Catalysed by lipoyl synthase: DSJ_07985.
3. From the substrate of step 1: Octanoyl-[acp] => [Glycine cleavage system H]-N6-octanoyl-L-lysine. Octanoyl-[acp] + Glycine cleavage system H <=> [Glycine cleavage system H]-N6-octanoyl-L-lysine + Acyl-carrier protein (R12428, EC 2.3.1.181). Catalysed by lipoyl(octanoyl) transferase: DSJ_07990.
4. [Glycine cleavage system H]-N6-octanoyl-L-lysine => Dihydrolipoylprotein. [Glycine cleavage system H]-N6-octanoyl-L-lysine + [Fe-S] cluster scaffold protein carrying a [4Fe-4S]2+ cluster + 2 S-Adenosyl-L-methionine + 2 Reduced [2Fe-2S] ferredoxin + 8 H+ <=> Dihydrolipoylprotein + [Fe-S] cluster scaffold protein + 2 Hydrogen sulfide + 4 Fe2+ + 2 L-Methionine + 2 5'-Deoxyadenosine + 2 Oxidized [2Fe-2S] ferredoxin (R12424, EC 2.8.1.8). Catalysed by lipoyl synthase: DSJ_07985.

## Glycine cleavage system (module M00621, complete in this genome)
1. Glycine + Lipoylprotein <=> [Protein]-S8-aminomethyldihydrolipoyllysine + CO2 (R03425, EC 1.4.4.2). Catalysed by glycine cleavage system P protein (glycine dehydrogenase): DSJ_04795.
2. [Protein]-S8-aminomethyldihydrolipoyllysine + Tetrahydrofolate <=> Dihydrolipoylprotein + 5,10-Methylenetetrahydrofolate + Ammonia (R04125, EC 2.1.2.10). Catalysed by glycine cleavage system T protein (aminomethyltransferase): gcvT (DSJ_04785).
3. Dihydrolipoylprotein <=> Lipoylprotein. Dihydrolipoylprotein + NAD+ <=> Lipoylprotein + NADH + H+ (R03815, EC 1.8.1.4). Catalysed by dihydrolipoyl dehydrogenase: DSJ_06380.
4. From the substrate of step 2: Glycine + Tetrahydrofolate => Ammonia + 5,10-Methylenetetrahydrofolate. Glycine + Tetrahydrofolate + NAD+ <=> 5,10-Methylenetetrahydrofolate + Ammonia + CO2 + NADH + H+ (R01221, EC 1.4.1.27). Catalysed by glycine cleavage system P protein (glycine dehydrogenase): DSJ_04795; dihydrolipoyl dehydrogenase: DSJ_06380; glycine cleavage system T protein (aminomethyltransferase): gcvT; glycine cleavage system H protein: DSJ_04790.

## Further reactions
2-Oxoglutarate + Thiamin diphosphate => 3-Carboxy-1-hydroxypropyl-ThPP. 2-Oxoglutarate + Thiamin diphosphate <=> 3-Carboxy-1-hydroxypropyl-ThPP + CO2 (R00621, EC 1.2.4.2). Catalysed by 2-oxoglutarate dehydrogenase E1 component: DSJ_08320.
3-Carboxy-1-hydroxypropyl-ThPP + Enzyme N6-(lipoyl)lysine <=> [Dihydrolipoyllysine-residue succinyltransferase] S-succinyldihydrolipoyllysine + Thiamin diphosphate (R03316, EC 1.2.4.2). Catalysed by 2-oxoglutarate dehydrogenase E1 component: DSJ_08320.
[Dihydrolipoyllysine-residue succinyltransferase] S-glutaryldihydrolipoyllysine => Enzyme N6-(dihydrolipoyl)lysine + Glutaryl-CoA. Glutaryl-CoA + Enzyme N6-(dihydrolipoyl)lysine <=> CoA + [Dihydrolipoyllysine-residue succinyltransferase] S-glutaryldihydrolipoyllysine (R02571, EC 2.3.1.61). Catalysed by 2-oxoglutarate dehydrogenase E2 component (dihydrolipoamide succinyltransferase): DSJ_08325.
[Dihydrolipoyllysine-residue succinyltransferase] S-succinyldihydrolipoyllysine => Succinyl-CoA + Enzyme N6-(dihydrolipoyl)lysine. Succinyl-CoA + Enzyme N6-(dihydrolipoyl)lysine <=> CoA + [Dihydrolipoyllysine-residue succinyltransferase] S-succinyldihydrolipoyllysine (R02570, EC 2.3.1.61). Catalysed by 2-oxoglutarate dehydrogenase E2 component (dihydrolipoamide succinyltransferase): DSJ_08325.

## Modules complete in this genome
Glycine cleavage system (M00621)
Pyruvate oxidation, pyruvate => acetyl-CoA (M00307)
Lipoic acid biosynthesis, plants and bacteria, octanoyl-ACP => dihydrolipoyl-E2/H (M00881)
